Glycolysis / Gluconeogenesis - Edwardsiella hoshinae
KEGG pathway eho00010
Organism: Edwardsiella hoshinae (Prokaryotes > Bacteria > Enterobacteria > Edwardsiella)
Genes are placed on KEGG's reference pathway by orthology. The organism may not use every step.
Class: Metabolism > Carbohydrate metabolism

Glycolysis is the process of converting glucose into pyruvate and generating small amounts of ATP (energy) and NADH (reducing power). It is a central pathway that produces important precursor metabolites: six-carbon compounds of glucose-6P and fructose-6P and three-carbon compounds of glycerone-P, glyceraldehyde-3P, glycerate-3P, phosphoenolpyruvate, and pyruvate. Acetyl-CoA, another important precursor metabolite, is produced by oxidative decarboxylation of pyruvate. When the enzyme genes of this pathway are examined in completely sequenced genomes, the reaction steps of three-carbon compounds from glycerone-P to pyruvate form a conserved core module, which is found in almost all organisms and which sometimes contains operon structures in bacterial genomes. Gluconeogenesis is a synthesis pathway of glucose from noncarbohydrate precursors. It is essentially a reversal of glycolysis with minor variations of alternative paths.

## Glycolysis (Embden-Meyerhof pathway), glucose => pyruvate (module M00001, complete in this genome)
1. alpha-D-Glucose => alpha-D-Glucose 6-phosphate. ATP + alpha-D-Glucose <=> ADP + alpha-D-Glucose 6-phosphate (R01786, EC 2.7.1.2). Catalysed by glucokinase: A9798_10955.
2. alpha-D-Glucose 6-phosphate <=> D-Fructose 6-phosphate (R13199, EC 5.3.1.9). Catalysed by glucose-6-phosphate isomerase: A9798_15765.
3. D-Fructose 6-phosphate => D-Fructose 1,6-bisphosphate. ATP + D-Fructose 6-phosphate <=> ADP + D-Fructose 1,6-bisphosphate (R00756, EC 2.7.1.11). Catalysed by 6-phosphofructokinase 1: A9798_00240; 6-phosphofructokinase 2: A9798_08595.
4. D-Fructose 1,6-bisphosphate <=> Glycerone phosphate + D-Glyceraldehyde 3-phosphate (R01068, EC 4.1.2.13). Catalysed by fructose-bisphosphate aldolase, class II: A9798_02400.
5. Glycerone phosphate <=> D-Glyceraldehyde 3-phosphate. D-Glyceraldehyde 3-phosphate <=> Glycerone phosphate (R01015, EC 5.3.1.1). Catalysed by triosephosphate isomerase (TIM): A9798_00245.
6. D-Glyceraldehyde 3-phosphate <=> 3-Phospho-D-glyceroyl phosphate. D-Glyceraldehyde 3-phosphate + Orthophosphate + NAD+ <=> 3-Phospho-D-glyceroyl phosphate + NADH + H+ (R01061, EC 1.2.1.12). Catalysed by glyceraldehyde 3-phosphate dehydrogenase (phosphorylating): A9798_09585.
7. 3-Phospho-D-glyceroyl phosphate <=> 3-Phospho-D-glycerate. ATP + 3-Phospho-D-glycerate <=> ADP + 3-Phospho-D-glyceroyl phosphate (R01512, EC 2.7.2.3). Catalysed by phosphoglycerate kinase: A9798_02395.
8. 3-Phospho-D-glycerate <=> 2-Phospho-D-glycerate. 2-Phospho-D-glycerate <=> 3-Phospho-D-glycerate (R01518, EC 5.4.2.11, 5.4.2.12). Catalysed by 2,3-bisphosphoglycerate-dependent phosphoglycerate mutase: gpmA (A9798_04500); 2,3-bisphosphoglycerate-independent phosphoglycerate mutase: A9798_00180; 2,3-bisphosphoglycerate-dependent phosphoglycerate mutase: A9798_13760.
9. 2-Phospho-D-glycerate <=> Phosphoenolpyruvate. 2-Phospho-D-glycerate <=> Phosphoenolpyruvate + H2O (R00658, EC 4.2.1.11). Catalysed by enolase 1/2/3: A9798_05560, A9798_03640.
10. Phosphoenolpyruvate => Pyruvate. ATP + Pyruvate <=> ADP + Phosphoenolpyruvate (R00200, EC 2.7.1.40). Catalysed by pyruvate kinase: A9798_08720.

## Gluconeogenesis, oxaloacetate => fructose-6P (module M00003, complete in this genome)
1. Oxaloacetate => Phosphoenolpyruvate. ATP + Oxaloacetate <=> ADP + Phosphoenolpyruvate + CO2 (R00341, EC 4.1.1.49). Catalysed by phosphoenolpyruvate carboxykinase (ATP): A9798_01015.
2. Phosphoenolpyruvate <=> 2-Phospho-D-glycerate. Reaction R00658 (A9798_05560, A9798_03640), as in step 9 of module M00001.
3. 2-Phospho-D-glycerate <=> 3-Phospho-D-glycerate. Reaction R01518 (gpmA, A9798_00180, A9798_13760), as in step 8 of module M00001.
4. 3-Phospho-D-glycerate <=> 3-Phospho-D-glyceroyl phosphate. Reaction R01512 (A9798_02395), as in step 7 of module M00001.
5. 3-Phospho-D-glyceroyl phosphate <=> D-Glyceraldehyde 3-phosphate. Reaction R01061 (A9798_09585), as in step 6 of module M00001.
6. D-Glyceraldehyde 3-phosphate <=> Glycerone phosphate. Reaction R01015 (A9798_00245), as in step 5 of module M00001.
7. Glycerone phosphate + D-Glyceraldehyde 3-phosphate <=> D-Fructose 1,6-bisphosphate. Reaction R01068 (A9798_02400), as in step 4 of module M00001.
8. D-Fructose 1,6-bisphosphate => D-Fructose 6-phosphate. D-Fructose 1,6-bisphosphate + H2O <=> D-Fructose 6-phosphate + Orthophosphate (R00762, EC 3.1.3.11). Catalysed by fructose-1,6-bisphosphatase II: A9798_00275; fructose-1,6-bisphosphatase I: A9798_14770.

## Pyruvate oxidation, pyruvate => acetyl-CoA (module M00307, complete in this genome)
1. Pyruvate + Thiamin diphosphate => 2-(alpha-Hydroxyethyl)thiamine diphosphate. Pyruvate + Thiamin diphosphate <=> 2-(alpha-Hydroxyethyl)thiamine diphosphate + CO2 (R00014, EC 1.2.4.1). Catalysed by pyruvate dehydrogenase E1 component: A9798_13225.
2. 2-(alpha-Hydroxyethyl)thiamine diphosphate + Enzyme N6-(lipoyl)lysine <=> [Dihydrolipoyllysine-residue acetyltransferase] S-acetyldihydrolipoyllysine + Thiamin diphosphate (R03270, EC 1.2.4.1). Catalysed by pyruvate dehydrogenase E1 component: A9798_13225.
3. [Dihydrolipoyllysine-residue acetyltransferase] S-acetyldihydrolipoyllysine <=> Acetyl-CoA + Enzyme N6-(dihydrolipoyl)lysine. Acetyl-CoA + Enzyme N6-(dihydrolipoyl)lysine <=> CoA + [Dihydrolipoyllysine-residue acetyltransferase] S-acetyldihydrolipoyllysine (R02569, EC 2.3.1.12). Catalysed by pyruvate dehydrogenase E2 component (dihydrolipoyllysine-residue acetyltransferase): aceF (A9798_13220).
  Alternative to steps 1-3: Pyruvate => Acetyl-CoA. Pyruvate + CoA + NAD+ <=> Acetyl-CoA + CO2 + NADH + H+ (R00209, EC 1.2.1.104). Catalysed by pyruvate dehydrogenase E1 component: A9798_13225; dihydrolipoyl dehydrogenase: A9798_13215, A9798_16620; pyruvate dehydrogenase E2 component (dihydrolipoyllysine-residue acetyltransferase): aceF. Alternatively: 2 Reduced ferredoxin + Acetyl-CoA + CO2 + 2 H+ <=> 2 Oxidized ferredoxin + Pyruvate + CoA (R01196, EC 1.2.7.1). Catalysed by pyruvate-ferredoxin/flavodoxin oxidoreductase: A9798_08410, A9798_04805. Alternatively: Pyruvate + CoA + Oxidized flavodoxin <=> Acetyl-CoA + CO2 + Reduced flavodoxin (R10866, EC 1.2.8.1). Catalysed by pyruvate-ferredoxin/flavodoxin oxidoreductase: A9798_08410, A9798_04805.
4. Enzyme N6-(dihydrolipoyl)lysine <=> Enzyme N6-(lipoyl)lysine. Enzyme N6-(dihydrolipoyl)lysine + NAD+ <=> Enzyme N6-(lipoyl)lysine + NADH + H+ (R07618, EC 1.8.1.4). Catalysed by dihydrolipoyl dehydrogenase: A9798_13215, A9798_16620.

## Further reactions
  alpha-D-Glucose <=> beta-D-Glucose (R01602, EC 5.1.3.3). Catalysed by aldose 1-epimerase: A9798_04510.
  beta-D-Glucose => beta-D-Glucose 6-phosphate. ATP + beta-D-Glucose <=> ADP + beta-D-Glucose 6-phosphate (R01600, EC 2.7.1.2). Catalysed by glucokinase: A9798_10955.
  alpha-D-Glucose 6-phosphate <=> beta-D-Glucose 6-phosphate (R02739, EC 5.1.3.15, 5.3.1.9). Catalysed by glucose-6-phosphate 1-epimerase: A9798_09590; glucose-6-phosphate isomerase: A9798_15765.
  alpha-D-Glucose 6-phosphate <=> beta-D-Fructose 6-phosphate (R02740, EC 5.3.1.9). Catalysed by glucose-6-phosphate isomerase: A9798_15765.
  Pyruvate <=> Phosphoenolpyruvate. ATP + Pyruvate + H2O <=> AMP + Phosphoenolpyruvate + Orthophosphate (R00199, EC 2.7.9.2). Catalysed by pyruvate, water dikinase: A9798_08450.
  Acetate => Acetyl-CoA. ATP + Acetate + CoA <=> AMP + Diphosphate + Acetyl-CoA (R00235, EC 6.2.1.1). Catalysed by acetyl-CoA synthetase: A9798_15825.
  Acetaldehyde <=> Acetate. Acetaldehyde + NADP+ + H2O <=> Acetate + NADPH + H+ (R00711, EC 1.2.1.-). Catalysed by aldehyde dehydrogenase: A9798_01850.
  Ethanol <=> Acetaldehyde. Ethanol + NAD+ <=> Acetaldehyde + NADH + H+ (R00754, EC 1.1.1.1). Catalysed by acetaldehyde dehydrogenase / alcohol dehydrogenase: A9798_09465; alcohol dehydrogenase: A9798_12710.
  D-Glucose 1-phosphate => alpha-D-Glucose. D-Glucose 1-phosphate + H2O <=> alpha-D-Glucose + Orthophosphate (R00947, EC 3.1.3.10). Catalysed by glucose-1-phosphatase: A9798_16675.
  D-Glucose 1-phosphate <=> alpha-D-Glucose 6-phosphate (R00959, EC 5.4.2.2). Catalysed by phosphoglucomutase: A9798_04270.
  D-Glucose => alpha-D-Glucose 6-phosphate. Protein N(pi)-phospho-L-histidine + D-Glucose <=> Protein histidine + alpha-D-Glucose 6-phosphate (R02738, EC 2.7.1.199). Catalysed by sugar PTS system EIIA component: A9798_11090; glucose PTS system EIICB or EIICBA component: A9798_06520.
  Salicin => Salicin 6-phosphate. Protein N(pi)-phospho-L-histidine + Salicin <=> Protein histidine + Salicin 6-phosphate (R04394, EC 2.7.1.-). Catalysed by sugar PTS system EIIA component: A9798_11090.
  Arbutin => Arbutin 6-phosphate. Protein N(pi)-phospho-L-histidine + Arbutin <=> Protein histidine + Arbutin 6-phosphate (R05132, EC 2.7.1.-). Catalysed by sugar PTS system EIIA component: A9798_11090.

## Compounds on the reference map, across all species
Pyruvate; Acetyl-CoA; D-Glucose; Acetate; Oxaloacetate; Thiamin diphosphate; Phosphoenolpyruvate; Acetaldehyde; D-Fructose 6-phosphate; D-Glucose 1-phosphate; Glycerone phosphate; D-Glyceraldehyde 3-phosphate; (S)-Lactate; 3-Phospho-D-glycerate; beta-D-Glucose; 3-Phospho-D-glyceroyl phosphate; alpha-D-Glucose; D-Fructose 1,6-bisphosphate; Ethanol; 2-Phospho-D-glycerate; alpha-D-Glucose 6-phosphate; 2,3-Bisphospho-D-glycerate; beta-D-Glucose 6-phosphate; Salicin; 2-(alpha-Hydroxyethyl)thiamine diphosphate; Arbutin; Arbutin 6-phosphate; Salicin 6-phosphate; Enzyme N6-(lipoyl)lysine; Enzyme N6-(dihydrolipoyl)lysine; [Dihydrolipoyllysine-residue acetyltransferase] S-acetyldihydrolipoyllysine

## Modules complete in this genome
  Glycolysis, core module involving three-carbon compounds (M00002)
  Gluconeogenesis, oxaloacetate => fructose-6P (M00003)
  Glycolysis (Embden-Meyerhof pathway), glucose => pyruvate (M00001)
  Pyruvate oxidation, pyruvate => acetyl-CoA (M00307)

## Related pathways
  Citrate cycle (TCA cycle); Pentose phosphate pathway; Starch and sucrose metabolism; Pyruvate metabolism; Propanoate metabolism; Carbon fixation by Calvin cycle
